Hexose metabolism in Streptomyces antimycoticus

Class: Carbohydrate metabolism. Proteins placed by automatic annotation (unreviewed entries).

Member: aldose 1-epimerase (EC 5.1.3.3). Genes: galM (SANT12839_017030, A0A4D4JVR7), SANT12839_033630 (A0A4D4K073)
  alpha-D-glucose = beta-D-glucose [RHEA:10264]
